# Oxidative phosphorylation - Marinomonas arctica
KEGG pathway mard00190
Organism: Marinomonas arctica (Prokaryotes > Bacteria > other Gammaproteobacteria > Marinomonas)
Projected from a reference pathway through KEGG orthologs, so not all of it need apply to this organism.
Class: Metabolism > Energy metabolism

Reactions
Succinate + Quinone => Fumarate + Hydroquinone. Quinone + Succinate <=> Hydroquinone + Fumarate (R02164, EC 1.3.5.1). Catalysed by succinate dehydrogenase flavoprotein subunit: IBG28_07845; succinate dehydrogenase iron-sulfur subunit: IBG28_07850; succinate dehydrogenase cytochrome b subunit: sdhC (IBG28_07835); succinate dehydrogenase membrane anchor subunit: sdhD (IBG28_07840).

Other genes on the map
IBG28_09855: NAD(P)/FAD-dependent oxidoreductase [K03885; EC 1.6.5.9]
IBG28_00425: protoheme IX farnesyltransferase [K02257; EC 2.5.1.141]
cyoD (IBG28_00420): cytochrome o ubiquinol oxidase subunit IV [K02300]
cyoC (IBG28_00415): cytochrome o ubiquinol oxidase subunit III [K02299]
cyoB (IBG28_00410): cytochrome o ubiquinol oxidase subunit I [K02298; EC 7.1.1.3]
cyoA (IBG28_00405): ubiquinol oxidase subunit II [K02297; EC 7.1.1.3]
IBG28_14020: cytochrome ubiquinol oxidase subunit I [K00425; EC 7.1.1.7]
IBG28_18350: cytochrome ubiquinol oxidase subunit I [K00425; EC 7.1.1.7]
IBG28_19640: cytochrome ubiquinol oxidase subunit I [K00425; EC 7.1.1.7]
cydB (IBG28_14015): cytochrome d ubiquinol oxidase subunit II [K00426; EC 7.1.1.7]
cydB (IBG28_18345): cytochrome d ubiquinol oxidase subunit II [K00426; EC 7.1.1.7]
cydB (IBG28_19645): cytochrome d ubiquinol oxidase subunit II [K00426; EC 7.1.1.7]
cydX (IBG28_14010): cytochrome bd-I oxidase subunit CydX [K00424; EC 7.1.1.7]
IBG28_20920: F0F1 ATP synthase subunit alpha [K02111; EC 7.1.2.2, 7.2.2.1]
atpD (IBG28_20910): F0F1 ATP synthase subunit beta [K02112; EC 7.1.2.2, 7.2.2.1]
atpG (IBG28_20915): F0F1 ATP synthase subunit gamma [K02115]
IBG28_20925: F0F1 ATP synthase subunit delta [K02113]
IBG28_20905: F0F1 ATP synthase subunit epsilon [K02114]
atpB (IBG28_20940): F0F1 ATP synthase subunit A [K02108]
IBG28_20930: F0F1 ATP synthase subunit B [K02109]
atpE (IBG28_20935): F0F1 ATP synthase subunit C [K02110]
ppa (IBG28_06290): inorganic diphosphatase [K01507; EC 3.6.1.1]
ppk1 (IBG28_18030): polyphosphate kinase 1 [K00937; EC 2.7.4.1]

Modules complete in this genome
Cytochrome bd ubiquinol oxidase (M00153)
Succinate dehydrogenase, prokaryotes (M00149)
Cytochrome o ubiquinol oxidase (M00417)
F-type ATPase, prokaryotes and chloroplasts (M00157)
